One subsystem of EMBL GEMs Erythrobacter flavus VG1, a genome-scale metabolic model of Erythrobacter flavus VG1: 12 reactions and 14 genes.
The model file names no subsystems; reactions are grouped by the subsystem or pathway that their identifiers have in BiGG, VMH, KEGG or MetaCyc, so a group may be only a fragment of its pathway.

- L-Aspartate + ATP <-> 4-Phospho-L-aspartate + ADP in the cytosol. Aspartate kinase (EC 2.7.2.4), encoded by WP_067463539.1.
- L-Aspartate 4-semialdehyde + NADP+ + Phosphate <-> 4-Phospho-L-aspartate + H+ + NADPH in the cytosol. Aspartate-semialdehyde dehydrogenase (EC 1.2.1.11), encoded by WP_067469022.1.
- L-Allo-threonine + NADP+ <-> L-2-Amino-3-oxobutanoate + H+ + NADPH in the cytosol. L-allo-threonine dehydrogenase (EC 1.1.1.381), encoded by ACYX4I_RS07940.
- L-Homoserine + NADP+ <-> L-Aspartate 4-semialdehyde + H+ + NADPH in the cytosol. Homoserine dehydrogenase (NADPH) (EC 1.1.1.3), encoded by WP_094062348.1.
- L-Aspartate 4-semialdehyde + Pyruvate -> 2,3-Dihydrodipicolinate + H+ + 2 H2O in the cytosol. Dihydrodipicolinate synthase, encoded by WP_094062880.1.
- ATP + L-Homoserine -> ADP + H+ + O-Phospho-L-homoserine in the cytosol. Homoserine kinase (EC 2.7.1.39), encoded by WP_094063561.1.
- H2O + O-Phospho-L-homoserine -> Phosphate + L-Threonine in the cytosol. Threonine synthase (EC 4.2.3.1), encoded by WP_094063399.1.
- H2O + N-Succinyl-LL-2,6-diaminoheptanedioate -> LL-2,6-Diaminoheptanedioate + Succinate in the cytosol. Succinyl-diaminopimelate desuccinylase (EC 3.5.1.18), encoded by WP_094062521.1 or WP_094062736.1.
- LL-2,6-Diaminoheptanedioate <-> Meso-2,6-Diaminoheptanedioate in the cytosol. Diaminopimelate epimerase (EC 5.1.1.7), encoded by WP_094063326.1.
- Meso-2,6-Diaminoheptanedioate + H+ -> CO2 + L-Lysine in the cytosol. Diaminopimelate decarboxylase (EC 4.1.1.20), encoded by WP_094063517.1.
- 2-Oxoglutarate + N-Succinyl-LL-2,6-diaminoheptanedioate <-> L-Glutamate + N-Succinyl-2-L-amino-6-oxoheptanedioate in the cytosol. Succinyldiaminopimelate transaminase (EC 2.6.1.17), encoded by WP_094062362.1.
- H2O + Succinyl-CoA + 2,3,4,5-Tetrahydrodipicolinate -> CoA + N-Succinyl-2-L-amino-6-oxoheptanedioate in the cytosol. Tetrahydrodipicolinate succinylase (EC 2.3.1.117), encoded by WP_094062488.1 or WP_094062892.1.

Genes: WP_067469022.1, WP_067463539.1, ACYX4I_RS07940, WP_094063517.1, WP_094063326.1, WP_094062880.1, WP_094062348.1, WP_094063561.1, WP_094062521.1, WP_094062736.1, WP_094062362.1, WP_094062488.1, WP_094062892.1, WP_094063399.1

Subsystem: Threonine and Lysine Metabolism